Regulon: LOC105048265 targets
Species: Elaeis guineensis
Database: PlantRegMap
Method: promoter scan with the factor's binding motif, no further support

Genes with the motif in their promoter (243):
LOC105032114, LOC105032332, LOC105032337, LOC105032375, LOC105032483, LOC105032633, LOC105032677, LOC105033232, LOC105033410, LOC105033521, LOC105033532, LOC105033609, LOC105033620, LOC105033700, LOC105033829, LOC105033855, LOC105033965, LOC105034051, LOC105034057, LOC105034169, LOC105034198, LOC105034339, LOC105034499, LOC105034617, LOC105034658,
LOC105034737, LOC105034800, LOC105035003, LOC105035267, LOC105035377, LOC105035498, LOC105035506, LOC105035520, LOC105035527, LOC105035681, LOC105036160, LOC105036338, LOC105036363, LOC105036451, LOC105036561, LOC105036621, LOC105036645, LOC105036655, LOC105036674, LOC105036923, LOC105037067, LOC105037095, LOC105037216, LOC105037363, LOC105037468,
LOC105037638, LOC105037703, LOC105037800, LOC105037922, LOC105038301, LOC105038471, LOC105038709, LOC105038825, LOC105038853, LOC105039013, LOC105039277, LOC105039307, LOC105039484, LOC105039551, LOC105039688, LOC105039768, LOC105039903, LOC105040076, LOC105040148, LOC105040566, LOC105040582, LOC105040592, LOC105040642, LOC105040664, LOC105040768,
LOC105040814, LOC105040909, LOC105040971, LOC105040993, LOC105041072, LOC105041194, LOC105041606, LOC105041625, LOC105041681, LOC105041992, LOC105042037, LOC105042211, LOC105042484, LOC105042600, LOC105042609, LOC105042686, LOC105042783, LOC105042861, LOC105042897, LOC105043088, LOC105043230, LOC105043247, LOC105043317, LOC105043410, LOC105043415,
LOC105043498, LOC105043547, LOC105043568, LOC105043714, LOC105043795, LOC105043889, LOC105043993, LOC105044243, LOC105044254, LOC105044343, LOC105044533, LOC105044556, LOC105044677, LOC105044777, LOC105044791, LOC105044899, LOC105045016, LOC105045115, LOC105045324, LOC105045447, LOC105045574, LOC105045640, LOC105045760, LOC105045944, LOC105046088,
LOC105046218, LOC105046553, LOC105046748, LOC105047208, LOC105047246, LOC105047338, LOC105047474, LOC105047493, LOC105047823, LOC105048010, LOC105048097, LOC105048285, LOC105048351, LOC105048412, LOC105048449, LOC105048525, LOC105048584, LOC105048643, LOC105048907, LOC105049139, LOC105049149, LOC105049150, LOC105049202, LOC105049641, LOC105049852,
LOC105049885, LOC105050086, LOC105050372, LOC105050512, LOC105050577, LOC105050672, LOC105050948, LOC105050954, LOC105051049, LOC105051286, LOC105051319, LOC105051492, LOC105051545, LOC105051616, LOC105051644, LOC105051790, LOC105051858, LOC105051871, LOC105051949, LOC105052563, LOC105052663, LOC105052751, LOC105052820, LOC105052878, LOC105052904,
LOC105052959, LOC105053124, LOC105053136, LOC105053163, LOC105053213, LOC105053441, LOC105053530, LOC105053691, LOC105054007, LOC105054247, LOC105054617, LOC105054853, LOC105054886, LOC105055116, LOC105055129, LOC105055221, LOC105055424, LOC105055441, LOC105055559, LOC105055617, LOC105055631, LOC105055743, LOC105055796, LOC105055910, LOC105055940,
LOC105056092, LOC105056094, LOC105056230, LOC105056590, LOC105056736, LOC105056945, LOC105057054, LOC105057183, LOC105057288, LOC105057412, LOC105057451, LOC105057632, LOC105057664, LOC105057731, LOC105058037, LOC105058391, LOC105058517, LOC105058828, LOC105059165, LOC105059180, LOC105059244, LOC105059311, LOC105059918, LOC105059964, LOC105060635,
LOC105060678, LOC105060706, LOC105060725, LOC105060741, LOC105061190, LOC105061282, LOC105061308, LOC105061377, LOC105061383, LOC105061419, LOC105061466, LOC105061570, petB, psbH, psbN, TRNAE-UUC, TRNAG-UCC, TRNAI-AAU
